Glycolysis in candidate division MSBL1 archaeon SCGC-AAA259D18

Class: Carbohydrate degradation. Proteins placed by automatic annotation (unreviewed entries).

Sub-pathway: D-glyceraldehyde 3-phosphate and glycerone phosphate from D-glucose
Step 2 of 4: glucose-6-phosphate isomerase (EC 5.3.1.9). Genes: AKJ63_00465 (A0A133UCH9)
  alpha-D-glucose 6-phosphate = beta-D-fructose 6-phosphate [RHEA:11816]

Sub-pathway: D-glyceraldehyde 3-phosphate from glycerone phosphate
Step 1 of 1: triose-phosphate isomerase (EC 5.3.1.1). Genes: tpiA (AKJ63_01365, A0A133UBH8)
  D-glyceraldehyde 3-phosphate = dihydroxyacetone phosphate [RHEA:18585]
